Organism: Glycine max
Source: MapMan bin assignment (MapMan store resource 533)

Secondary modifications (1):
LOC100786381

Methylthioalkylmalate isomerase heterodimer (6):
- glyma.12g176600
- glyma.17g256100
- LOC100782688 (3-isopropylmalate dehydratase small subunit 1)
- LOC100787098 (3-isopropylmalate dehydratase large subunit, chloroplastic)
- LOC100809737 (3-isopropylmalate dehydratase small subunit 1)
- LOC100811656 (3-isopropylmalate dehydratase large subunit, chloroplastic)

Methylthioalkylmalate dehydrogenase (3):
- LOC100807689 (3-isopropylmalate dehydrogenase 2, chloroplastic)
- LOC100810468 (3-isopropylmalate dehydrogenase 2, chloroplastic)
- LOC100793433 (3-isopropylmalate dehydrogenase, chloroplastic-like)

Benzenic and indolic core structure (5):
- GSTF13 (phi class glutathione S-transferase)
- LOC100809406 (glutathione S-transferase F9-like)
- GSTF5 (phi class glutathione S-transferase)
- GST24 (glutathione S-transferase 24)
- LOC100819783 (glutathione S-transferase F9-like)

Gamma-glutamyl peptidase (4):
- LOC100777176 (gamma-glutamyl peptidase 5)
- LOC100794668 (gamma-glutamyl peptidase 5)
- LOC100808286 (gamma-glutamyl peptidase 5-like)
- LOC100813163 (gamma-glutamyl peptidase 5)

MapMan bin: Clade-specific metabolism > Brassicaceae > glucosinolate biosynthesis
Identifier: 30.1.1
Parent bin: Clade-specific metabolism > Brassicaceae
Child terms with annotated genes: Clade-specific metabolism > Brassicaceae > glucosinolate biosynthesis > secondary modifications (1); Clade-specific metabolism > Brassicaceae > glucosinolate biosynthesis > methylthioalkylmalate isomerase heterodimer (6); Clade-specific metabolism > Brassicaceae > glucosinolate biosynthesis > methylthioalkylmalate dehydrogenase (IPMDH) (3); Clade-specific metabolism > Brassicaceae > glucosinolate biosynthesis > benzenic and indolic core structure (5); Clade-specific metabolism > Brassicaceae > glucosinolate biosynthesis > gamma-glutamyl peptidase (4)
